Acylcarnitine Tetradeca-2,4,6-trienedioylcarnitine (SMP0124209, PW125665)

Organism: Homo sapiens
Category: Metabolite Pathway / Metabolic

Description
Tetradeca-2,4,6-trienedioylcarnitine is an acylcarnitine. The general role of acylcarnitines is to transport acyl-groups, organic acids and fatty acids, from the cytoplasm into the mitochondria so that they can be broken down to produce energy. As part of this process, tetradeca-2,4,6-trienedioic acid is first transported into the cell via the long-chain fatty acid transport protein 1 (FATP1). Once inside the cell it undergoes a reaction to form an acyl-CoA derivative called tetradeca-2,4,6-trienedioyl-CoA. This reaction is facilitated by the long-chain fatty-acid CoA ligase 1 protein, which adds a CoA moiety to appropriate acyl groups. Many acyl-CoA groups will then further react with other zwitterionic compounds such as carnitine (to form acylcarnitines) and amino acids (to form acyl amides). The carnitine needed to form acylcarnitines inside the cell is transported into the cell by the organic cation/carnitine transporter 2. In forming an acylcarnitine derivative, tetradeca-2,4,6-trienedioyl-CoA reacts with L-carnitine to form tetradeca-2,4,6-trienedioylcarnitine. This reaction is catalyzed by carnitine O-palmitoyltransferase. This enzyme resides in the mitochondrial outer membrane. While this reaction takes place, the tetradeca-2,4,6-trienedioylcarnitine is moved into the mitochondrial intermembrane space. Following the reaction, the newly synthesized acylcarnitine is transported into the mitochondrial matrix by a mitochondrial carnitine/acylcarnitine carrier protein found in the mitochondrial inner membrane. Once in the matrix, tetradeca-2,4,6-trienedioylcarnitine can react with the carnitine O-palmitoyltransferase 2 enzyme found in the mitochondrial inner membrane to once again form tetradeca-2,4,6-trienedioyl-CoA and L-carnitine. Tetradeca-2,4,6-trienedioyl-CoA then enters into the mitochondrial beta-oxidation pathway to form aceytl-CoA. Acetyl-CoA can go on to enter the TCA cycle, or it can react with L-carnitine to form L-acetylcarnitine in a reaction catalyzed by Carnitine O-acetyltransferase. This reaction can occur in both directions, and L-acetylcarnitine and CoA can react to form acetyl-CoA and L-carnitine in certain circumstances. Finally, acetyl-CoA in the cytosol can be catalyzed by acetyl-CoA carboxylase 1 to form malonyl-CoA, which inhibits the action of carnitine O-palmitoyltransferase 1, thereby preventing tetradeca-2,4,6-trienedioylcarnitine from forming and thereby preventing it from being transported into the mitochondria.

Proteins
Carnitine O-palmitoyltransferase 1, liver isoform (CPT1A, P50416); Long-chain fatty acid transport protein 1 (SLC27A1, Q6PCB7); Mitochondrial carnitine/acylcarnitine carrier protein (SLC25A20, O43772); Long-chain-fatty-acid--CoA ligase 1 (ACSL1, P33121); Acetyl-CoA carboxylase 1 (ACACA, Q13085); Malonyl-CoA decarboxylase, mitochondrial (MLYCD, O95822); Carnitine O-palmitoyltransferase 2, mitochondrial (CPT2, P23786); Carnitine O-acetyltransferase (CRAT, P43155); Transporter

Genes in the diagram
SLC22A5

Compounds and other labels in the diagram
Acetyl-CoA; Adenosine monophosphate; Adenosine triphosphate; Biotin; Carbon dioxide; Coenzyme A; Fatty Acids; L-Acetylcarnitine; L-Carnitine; Magnesium; Malonyl-CoA; Manganese; Pyrophosphate

Reactions among these elements
1. Malonyl-CoA => Acetyl-CoA + Carbon dioxide; catalyst: Malonyl-CoA decarboxylase, mitochondrial (MLYCD)
2. Acetyl-CoA + L-Carnitine <=> L-Acetylcarnitine + Coenzyme A; catalyst: Carnitine O-acetyltransferase (CRAT)
3. L-Acetylcarnitine + L-Carnitine => Acetyl-CoA + Coenzyme A; catalyst: Carnitine O-acetyltransferase (CRAT)
4. Acetyl-CoA => Malonyl-CoA; catalyst: Acetyl-CoA carboxylase 1 (ACACA)

References
PMID 1607358, PMID 8584017, PMID 14702039, PMID 12189492, PMID 7892212